CDP-diacylglycerol biosynthesis in Falsiroseomonas algicola

Class: Phospholipid metabolism. Proteins placed by automatic annotation (unreviewed entries).

Sub-pathway: CDP-diacylglycerol from sn-glycerol 3-phosphate
Step 3 of 3: phosphatidate cytidylyltransferase (EC 2.7.7.41). Genes: G3576_27290 (A0A6M1LW90)
  a 1,2-diacyl-sn-glycero-3-phosphate + CTP + H(+) = a CDP-1,2-diacyl-sn-glycerol + diphosphate [RHEA:16229]
